Gut microbiome atlas model msp_1978: Benzoate degradation
Organism: unclassified Bacteroidales (metagenomic species pangenome msp_1978)
9 reactions.
The model file names no subsystems; reactions are grouped by the subsystem or pathway that their identifiers have in BiGG, VMH, KEGG or MetaCyc, so a group may be only a fragment of its pathway.

1. 4-Hydroxy-4-carboxymethyl-2-oxoglutarate pyruvate-lyase, EC 4.1.3.17
   4-Carboxy-4-hydroxy-2-oxoadipate -> Pyruvate + Oxaloacetate  (cytosol)

2. 4-Hydroxy-4-methyl-2-oxoglutarate pyruvate-lyase, EC 4.1.3.17
   2 Pyruvate -> Parapyruvate  (cytosol)

3. Catechol:oxygen 2,3-oxidoreductase(decyclizing), EC 1.13.11.2
   O2 + Catechol -> H+ + 2-Hydroxymuconic semialdehyde  (cytosol)

4. 2-hydroxymuconic semi-aldehyde, EC 3.7.1.9
   H2O + 2-Hydroxymuconic semialdehyde -> Formate + H+ + Oxopent-4-enoate  (cytosol)

5. (S)-3-Hydroxybutanoyl-CoA:NADP+ oxidoreductase, EC 1.1.1.157
   NADPH + H+ + Acetoacetyl-CoA -> NADP + (S)-3-Hydroxybutyryl-CoA  (cytosol)

6. Glutaconyl-1-CoA carboxy-lyase, EC 4.1.1.70
   H+ + Glutaconyl-1-CoA -> CO2 + Crotonyl-CoA  (cytosol)

7. 4-Carboxymuconolactone carboxy-lyase, EC 4.1.1.44
   H+ + 4-Carboxymuconolactone <-> CO2 + 3-oxoadipate-enol-lactone  (cytosol)

8. 4-Carboxymethylbut-3-en-4-olide enol-lactonohydrolase, EC 3.1.1.24
   H2O + 3-oxoadipate-enol-lactone -> H+ + 3-Oxoadipate  (cytosol)

9. 2-Hydroxy-4-oxobutane-1,2,4-tricarboxylate 2,3-hydro-lyase, EC 4.2.1.83
   4-Carboxy-4-hydroxy-2-oxoadipate <-> H2O + 4-Oxalomesaconate  (cytosol)